OB01G19380 targets
Oryza brachyantha, PlantRegMap

Method: promoter scan with the factor's binding motif, no further support

Genes with the motif in their promoter (401):
EPlOBRG00000000012, EPlOBRG00000000065, EPlOBRG00000000078, EPlOBRG00000000173, EPlOBRG00000000301, EPlOBRG00000000426, EPlOBRG00000000557, EPlOBRG00000000572, EPlOBRG00000000626, EPlOBRG00000000642, EPlOBRG00000000704, EPlOBRG00000000734, EPlOBRG00000000899, EPlOBRG00000001337, OB0037G10110, OB0040G10030, OB0067G10070, OB0093G10060, OB0157G10010, OB01G10250, OB01G12430, OB01G12460, OB01G12850, OB01G13030, OB01G13400,
OB01G15310, OB01G15650, OB01G16290, OB01G17400, OB01G17410, OB01G18700, OB01G19940, OB01G20540, OB01G21100, OB01G21200, OB01G21780, OB01G22360, OB01G22420, OB01G23070, OB01G24170, OB01G24340, OB01G24800, OB01G25290, OB01G25550, OB01G25630, OB01G28520, OB01G29030, OB01G29120, OB01G30100, OB01G33640,
OB01G38390, OB01G38720, OB01G41360, OB01G41670, OB01G42370, OB01G43380, OB01G43440, OB01G45520, OB01G45530, OB01G47100, OB01G48770, OB01G50240, OB01G50820, OB01G52740, OB01G53350, OB01G53610, OB01G53730, OB01G54410, OB01G54590, OB02G12240, OB02G12290, OB02G13480, OB02G14010, OB02G14490, OB02G14760,
OB02G17270, OB02G17640, OB02G17710, OB02G17920, OB02G18530, OB02G20430, OB02G20560, OB02G20970, OB02G22120, OB02G23480, OB02G25400, OB02G26750, OB02G27170, OB02G28470, OB02G31460, OB02G31480, OB02G31680, OB02G32300, OB02G32850, OB02G34470, OB02G34600, OB02G35060, OB02G36460, OB02G36710, OB02G39820,
OB02G40550, OB02G40860, OB02G41390, OB02G42320, OB02G43580, OB02G44850, OB02G44950, OB02G45130, OB0320G10010, OB03G10080, OB03G13130, OB03G13340, OB03G13430, OB03G13910, OB03G13990, OB03G14160, OB03G16780, OB03G17560, OB03G18800, OB03G20170, OB03G21660, OB03G24050, OB03G24250, OB03G26090, OB03G26220,
OB03G26460, OB03G26700, OB03G27490, OB03G28140, OB03G29020, OB03G29440, OB03G30620, OB03G31060, OB03G32020, OB03G33190, OB03G33240, OB03G33640, OB03G34510, OB03G34760, OB03G35070, OB03G36610, OB03G38040, OB03G38780, OB03G38820, OB03G40090, OB03G40230, OB03G40440, OB03G41680, OB03G42350, OB03G44410,
OB03G44860, OB03G45260, OB03G45540, OB03G45660, OB03G47620, OB03G48290, OB04G10830, OB04G11320, OB04G12250, OB04G13840, OB04G14470, OB04G16270, OB04G16560, OB04G16780, OB04G17350, OB04G18290, OB04G18470, OB04G20040, OB04G21170, OB04G21360, OB04G21370, OB04G21440, OB04G21500, OB04G21550, OB04G21950,
OB04G22020, OB04G22850, OB04G23240, OB04G27420, OB04G27730, OB04G27740, OB04G28450, OB04G29440, OB04G29900, OB04G33630, OB04G35850, OB04G36590, OB04G37640, OB05G10670, OB05G10890, OB05G11280, OB05G11390, OB05G12780, OB05G12910, OB05G13180, OB05G16120, OB05G16140, OB05G16770, OB05G17390, OB05G18260,
OB05G19800, OB05G20180, OB05G21210, OB05G21690, OB05G21820, OB05G22710, OB05G23940, OB05G25040, OB05G25830, OB05G25890, OB05G26530, OB05G26700, OB05G28220, OB05G29560, OB05G29660, OB05G30730, OB05G31020, OB05G33450, OB05G35010, OB05G35170, OB05G35180, OB06G11380, OB06G11500, OB06G11850, OB06G14520,
OB06G14610, OB06G14900, OB06G15740, OB06G16570, OB06G18260, OB06G19330, OB06G20090, OB06G20870, OB06G21960, OB06G22550, OB06G23710, OB06G24860, OB06G24900, OB06G25180, OB06G28080, OB06G29320, OB06G29490, OB06G32000, OB06G32070, OB06G32230, OB06G32690, OB06G33720, OB06G34200, OB06G34560, OB06G36080,
OB07G13030, OB07G14880, OB07G16730, OB07G16800, OB07G17590, OB07G17820, OB07G20010, OB07G20210, OB07G21840, OB07G23120, OB07G23130, OB07G24050, OB07G25390, OB07G26000, OB07G27570, OB07G27620, OB07G28710, OB07G28800, OB07G28810, OB07G29210, OB07G29640, OB07G30530, OB07G31270, OB07G31930, OB08G10750,
OB08G11030, OB08G12990, OB08G13410, OB08G13760, OB08G13960, OB08G17730, OB08G18110, OB08G18390, OB08G19330, OB08G19720, OB08G22190, OB08G22580, OB08G23870, OB08G24370, OB08G25910, OB08G26470, OB08G27850, OB08G27880, OB08G30390, OB08G30460, OB08G30740, OB08G30960, OB09G11670, OB09G11720, OB09G13060,
OB09G14080, OB09G14400, OB09G15310, OB09G15440, OB09G15660, OB09G16360, OB09G17090, OB09G17720, OB09G18120, OB09G18320, OB09G18510, OB09G20980, OB09G22340, OB09G23310, OB09G26370, OB09G27040, OB09G27110, OB09G27180, OB09G27200, OB09G27260, OB10G10230, OB10G11430, OB10G11900, OB10G11940, OB10G12860,
OB10G13070, OB10G13110, OB10G13500, OB10G14320, OB10G14820, OB10G14900, OB10G15070, OB10G16000, OB10G17080, OB10G18220, OB10G18660, OB10G18750, OB10G21160, OB10G22420, OB10G23080, OB10G23360, OB10G23500, OB10G23550, OB10G24160, OB10G24840, OB10G26300, OB10G26630, OB11G10890, OB11G11030, OB11G12250,
OB11G12280, OB11G13930, OB11G14240, OB11G14490, OB11G15630, OB11G15820, OB11G16080, OB11G16290, OB11G17110, OB11G17140, OB11G17370, OB11G17630, OB11G17810, OB11G18010, OB11G18190, OB11G18240, OB11G20070, OB11G20130, OB11G21810, OB11G22120, OB11G22620, OB11G22970, OB11G23010, OB11G23190, OB11G25180,
OB11G27350, OB11G27510, OB11G28000, OB12G10330, OB12G10380, OB12G12170, OB12G12730, OB12G13700, OB12G14690, OB12G14910, OB12G15070, OB12G16210, OB12G16280, OB12G16430, OB12G17080, OB12G18910, OB12G19370, OB12G20310, OB12G21060, OB12G21420, OB12G21820, OB12G22460, OB12G22530, OB12G22640, OB12G24760,
OB12G26490
